Glycerophospholipid metabolism in Maritimibacter fusiformis

Class: Membrane lipid metabolism. Proteins placed by automatic annotation (unreviewed entries).

Member: glycerol-3-phosphate dehydrogenase [NAD(P)(+)] (EC 1.1.1.94); glycerol-3-phosphate dehydrogenase (NAD(+)) (EC 1.1.1.8). Genes: gpsA (FVF75_16085, A0A5D0R8E3)
  sn-glycerol 3-phosphate + NAD(+) = dihydroxyacetone phosphate + NADH + H(+) [RHEA:11092]
  sn-glycerol 3-phosphate + NADP(+) = dihydroxyacetone phosphate + NADPH + H(+) [RHEA:11096]
